L-proline biosynthesis in Neospora caninum

Class: Amino-acid biosynthesis. Proteins placed by automatic annotation (unreviewed entries).

Sub-pathway: L-glutamate 5-semialdehyde from L-glutamate
Step 2 of 2: glutamate-5-semialdehyde dehydrogenase (EC 1.2.1.41). Genes: NCLIV_036210 (F0VJC9)
  L-glutamate 5-semialdehyde + phosphate + NADP(+) = L-glutamyl 5-phosphate + NADPH + H(+) [RHEA:19541]

Sub-pathway: L-glutamate 5-semialdehyde from L-ornithine
Step 1 of 1: ornithine aminotransferase (EC 2.6.1.13). Genes: NCLIV_037280 (F0VJN5)
  a 2-oxocarboxylate + L-ornithine = L-glutamate 5-semialdehyde + an L-alpha-amino acid [RHEA:13877]

Sub-pathway: L-proline from L-glutamate 5-semialdehyde
Step 1 of 1: pyrroline-5-carboxylate reductase (EC 1.5.1.2). Genes: NCLIV_050390 (F0VKL0)
  L-proline + NADP(+) = (S)-1-pyrroline-5-carboxylate + NADPH + 2 H(+) [RHEA:14109]
